Butanoate metabolism in unclassified Prevotella (metagenomic species pangenome msp_0257)
Subsystem of Gut microbiome atlas model msp_0257, a genome-scale metabolic model of unclassified Prevotella (metagenomic species pangenome msp_0257). It holds 8 reactions.
The model file names no subsystems; reactions are grouped by the subsystem or pathway that their identifiers have in BiGG, VMH, KEGG or MetaCyc, so a group may be only a fragment of its pathway.

reaction | equation | compartment | EC | gene rule | PMID
rxn00871: Butanoyl-CoA:orthophosphate butanoyltransferase | Phosphate + H+ + Butyryl-CoA ⇌ CoA + Butanoylphosphate | cytosol | 2.3.1.19 | - | -
rxn01236: ATP:butyrate 1-phosphotransferase | ADP + Butanoylphosphate → ATP + H+ + Butyrate | cytosol | 2.7.2.7 | - | -
rxn01201: 4-Hydroxybutanoate:NAD+ oxidoreductase | NADH + H+ + 4-Oxobutanoate → NAD + 4-Hydroxybutanoate | cytosol | 1.1.1.61 | - | -
rxn03641: acetyl-CoA: 4-hydroxybutanoate CoA transferase | Acetyl-CoA + 4-Hydroxybutanoate ⇌ Acetate + 4-Hydroxybutyryl-CoA | cytosol | 2.8.3.- | - | -
rxn03642: 4-hydroxybutyryl-CoA dehydratase | 4-Hydroxybutyryl-CoA ⇌ H2O + 3-Butenoyl-CoA | cytosol | 4.2.1.120 | - | -
rxn02171: Vinylacetyl-CoA delta3-delta2-isomerase | 3-Butenoyl-CoA ⇌ Crotonyl-CoA | cytosol | 5.3.3.3 | - | -
rxn02112: (R,R)-Butane-2,3-diol:NAD+ oxidoreductase | NAD + BDOH ⇌ NADH + H+ + ACTN | cytosol | 1.1.1.4 | - | -
rxn01686: (S,S)-Butane-2,3-diol:NAD+ oxidoreductase | NADH + H+ + ACTN → NAD + (S,S)-2,3-Butanediol | cytosol | 1.1.1.76 | - | -